Organism: Sus scrofa

Ligands in cell-cell communication lists:
1. C9: listed by ConnectomeDB2025; inferred from the human pair; PMID 16844690
2. CD2: listed by ConnectomeDB2025; inferred from the human pair; PMID 1385156

Receptor: CD59
Protein name: CD59 glycoprotein